One subsystem of EMBL GEMs Clostridium ultunense DSM 10521, a genome-scale metabolic model of Clostridium ultunense DSM 10521: 5 reactions and 3 genes.
The model file names no subsystems; reactions are grouped by the subsystem or pathway that their identifiers have in BiGG, VMH, KEGG or MetaCyc, so a group may be only a fragment of its pathway.

1. Benzoylsuccinyl-CoA thiolase
   CoA + 4 H+ + O-Succinylbenzoyl-CoA <=> Succinyl-CoA + Benzoyl-CoA  (cytosol)

2. Succinyl:4-hydroxybenzoate CoA transferase
   4-Hydroxybenzoate + Succinyl-CoA <=> Succinate + 4 hydroxybenoyl CoA  (cytosol)

3. 4-hydroxybenzoylCoA reducatse
   6 H+ + 4 hydroxybenoyl CoA + Ferredoxin (reduced form 4:2) => H2O + Benzoyl-CoA + Ferredoxin (oxidized form 4:2)  (cytosol)
   Genes: CUL_RS0104605 [WP_025640649_1] and CUL_RS0104690 [WP_025640664_1] and CUL_RS0102730 [WP_035142673_1]

4. Benzyl alcohol dehydrogenase, EC 1.1.1.90
   NAD+ + Benzyl alcohol <=> H+ + NADH + Benzaldehyde  (cytosol)

5. Benzaldehyde dehydrogenase, EC 1.2.1.29
   H2O + NAD+ + Benzaldehyde => 2 H+ + NADH + Benzoate  (cytosol)

Subsystem: Aromatic Compound degradation